KDO(2)-lipid A biosynthesis in Shewanella violacea DSS12

Class: Glycolipid biosynthesis. Proteins placed by automatic annotation (unreviewed entries).

Sub-pathway: KDO(2)-lipid A from CMP-3-deoxy-D-manno-octulosonate and lipid IV(A)
Step 3 of 4: Kdo2-lipid IVA acyltransferase (EC 2.3.1.241). Genes: htrB (SVI_0568, D4ZFU0)
  an alpha-Kdo-(2->4)-alpha-Kdo-(2->6)-lipid IVA + a fatty acyl-[ACP] = an alpha-Kdo-(2->4)-alpha-Kdo-(2->6)-(acyl)-lipid IVA + holo-[ACP] [RHEA:69396]
Step 4 of 4: acyl-Kdo2-lipid IVA acyltransferase (EC 2.3.1.243). Genes: lpxM (SVI_2513, D4ZLD5)
  an alpha-Kdo-(2->4)-alpha-Kdo-(2->6)-(acyl)-lipid IVA + a fatty acyl-[ACP] = an alpha-Kdo-(2->4)-alpha-Kdo-(2->6)-lipid A + holo-[ACP] [RHEA:69400]

Not placed at a step:
Other members. Genes: acpP (SVI_2542, D4ZLG4)
